MapMan bin: RNA processing > RNA surveillance > mRNA deadenylation-dependent decay > mRNA decay factor (PAT1)
Species: Chlamydomonas reinhardtii
Database: MapMan bin assignment (PLAZA 5.0)
Identifier: 16.4.2.5
Parent bin: RNA processing > RNA surveillance > mRNA deadenylation-dependent decay

Genes assigned to this bin (1):
- CHLRE_06g278203v5 (uncharacterized protein)
